Organism: Verticiella sediminum. Proteins placed by automatic annotation (unreviewed entries).

Member: 3-deoxy-8-phosphooctulonate synthase (EC 2.5.1.55). Genes: kdsA (FOZ76_07365, A0A556AW00)
  D-arabinose 5-phosphate + phosphoenolpyruvate + H2O = 3-deoxy-alpha-D-manno-2-octulosonate-8-phosphate + phosphate [RHEA:14053]

Pathway: lipopolysaccharide biosynthesis (bacterial outer membrane biogenesis) in Verticiella sediminum.
